Nicotinate and nicotinamide metabolism in Lelliottia amnigena
Subsystem of Lelliottia_amnigena_S31_bc31__testmultiplegenomes_RAST_fbamodel_SEED_model (TheMEMOLab/SalmonMicrobialGenomeAtlas_SMGA), a genome-scale metabolic model of Lelliottia amnigena. It holds 18 reactions and 44 genes.
The model file names no subsystems; reactions are grouped by the subsystem or pathway that their identifiers have in BiGG, VMH, KEGG or MetaCyc, so a group may be only a fragment of its pathway.

- NAD + NADPH → NADH + NADP in the cytosol_0. NADPH:NAD+ oxidoreductase (B-specific) (EC 1.6.1.1, 1.6.1.2, 1.6.1.3), encoded by (Lelliottia_amnigena_S31_bc31__testmultiplegenomes.RAST.CDS.5402 or Lelliottia_amnigena_S31_bc31__testmultiplegenomes.RAST.CDS.5403 or Lelliottia_amnigena_S31_bc31__testmultiplegenomes.RAST.CDS.5404) or (Lelliottia_amnigena_S31_bc31__testmultiplegenomes.RAST.CDS.2428 or Lelliottia_amnigena_S31_bc31__testmultiplegenomes.RAST.CDS.2429) or (Lelliottia_amnigena_S31_bc31__testmultiplegenomes.RAST.CDS.5404 or Lelliottia_amnigena_S31_bc31__testmultiplegenomes.RAST.CDS.5403 or Lelliottia_amnigena_S31_bc31__testmultiplegenomes.RAST.CDS.5402) or (Lelliottia_amnigena_S31_bc31__testmultiplegenomes.RAST.CDS.5400 or Lelliottia_amnigena_S31_bc31__testmultiplegenomes.RAST.CDS.5401).
- ATP + NAD ⇌ NADP + ADP + H+ in the cytosol_0. ATP:NAD+ 2'-phosphotransferase (EC 2.7.1.23), encoded by Lelliottia_amnigena_S31_bc31__testmultiplegenomes.RAST.CDS.6588.
- H2O + NAD → AMP + 2 H+ + Nicotinamide ribonucleotide in the cytosol_0. NAD+ phosphohydrolase (EC 3.6.1.22, 3.6.1.9), encoded by Lelliottia_amnigena_S31_bc31__testmultiplegenomes.RAST.CDS.1759 or Lelliottia_amnigena_S31_bc31__testmultiplegenomes.RAST.CDS.1758 or Lelliottia_amnigena_S31_bc31__testmultiplegenomes.RAST.CDS.1757.
- H2O + Nicotinamide ribonucleotide → Phosphate + N-Ribosylnicotinamide in the cytosol_0. Nicotinamide ribonucleotide phosphohydrolase (EC 3.1.3.5), encoded by Lelliottia_amnigena_S31_bc31__testmultiplegenomes.RAST.CDS.1676 or (Lelliottia_amnigena_S31_bc31__testmultiplegenomes.RAST.CDS.5866 or Lelliottia_amnigena_S31_bc31__testmultiplegenomes.RAST.CDS.5864 or Lelliottia_amnigena_S31_bc31__testmultiplegenomes.RAST.CDS.5865 or Lelliottia_amnigena_S31_bc31__testmultiplegenomes.RAST.CDS.454 or Lelliottia_amnigena_S31_bc31__testmultiplegenomes.RAST.CDS.456 or Lelliottia_amnigena_S31_bc31__testmultiplegenomes.RAST.CDS.5863 or Lelliottia_amnigena_S31_bc31__testmultiplegenomes.RAST.CDS.455 or Lelliottia_amnigena_S31_bc31__testmultiplegenomes.RAST.CDS.458) or Lelliottia_amnigena_S31_bc31__testmultiplegenomes.RAST.CDS.3720.
- Phosphate + N-Ribosylnicotinamide ⇌ H+ + Nicotinamide + Ribose 1-phosphate in the cytosol_0. N-Ribosylnicotinamide:orthophosphate ribosyltransferase (EC 2.4.2.1), encoded by Lelliottia_amnigena_S31_bc31__testmultiplegenomes.RAST.CDS.4453 or Lelliottia_amnigena_S31_bc31__testmultiplegenomes.RAST.CDS.1177.
- H2O + Nicotinamide → NH3 + Niacin in the cytosol_0. Nicotinamide amidohydrolase (EC 3.5.1.19, 3.5.1.4), encoded by Lelliottia_amnigena_S31_bc31__testmultiplegenomes.RAST.CDS.4450 or Lelliottia_amnigena_S31_bc31__testmultiplegenomes.RAST.CDS.4216.
- H2O + ATP + PRPP + Niacin → ADP + Phosphate + PPi + H+ + Nicotinate ribonucleotide in the cytosol_0. nicotinic acid mononucleotide pyrophosphorylase (EC 2.4.2.11, 6.3.4.21), encoded by Lelliottia_amnigena_S31_bc31__testmultiplegenomes.RAST.CDS.5758 or Lelliottia_amnigena_S31_bc31__testmultiplegenomes.RAST.CDS.4448 or Lelliottia_amnigena_S31_bc31__testmultiplegenomes.RAST.CDS.5757.
- H2O + Nicotinate ribonucleotide → Phosphate + Nicotinate D-ribonucleoside in the cytosol_0. Nicotinate D-ribonucleotide phosphohydrolase (EC 3.1.3.5), encoded by Lelliottia_amnigena_S31_bc31__testmultiplegenomes.RAST.CDS.3720 or (Lelliottia_amnigena_S31_bc31__testmultiplegenomes.RAST.CDS.5865 or Lelliottia_amnigena_S31_bc31__testmultiplegenomes.RAST.CDS.5864 or Lelliottia_amnigena_S31_bc31__testmultiplegenomes.RAST.CDS.454 or Lelliottia_amnigena_S31_bc31__testmultiplegenomes.RAST.CDS.5866 or Lelliottia_amnigena_S31_bc31__testmultiplegenomes.RAST.CDS.455 or Lelliottia_amnigena_S31_bc31__testmultiplegenomes.RAST.CDS.5863 or Lelliottia_amnigena_S31_bc31__testmultiplegenomes.RAST.CDS.458 or Lelliottia_amnigena_S31_bc31__testmultiplegenomes.RAST.CDS.456) or (Lelliottia_amnigena_S31_bc31__testmultiplegenomes.RAST.CDS.2458 or Lelliottia_amnigena_S31_bc31__testmultiplegenomes.RAST.CDS.2459 or Lelliottia_amnigena_S31_bc31__testmultiplegenomes.RAST.CDS.3720 or Lelliottia_amnigena_S31_bc31__testmultiplegenomes.RAST.CDS.6750).
- Phosphate + Nicotinate D-ribonucleoside ⇌ H+ + Niacin + Ribose 1-phosphate in the cytosol_0. Nicotinate D-ribonucleoside:orthophosphate ribosyltransferase (EC 2.4.2.1), encoded by Lelliottia_amnigena_S31_bc31__testmultiplegenomes.RAST.CDS.1177 or Lelliottia_amnigena_S31_bc31__testmultiplegenomes.RAST.CDS.4453.
- PPi + Nicotinate ribonucleotide ⇌ PRPP + Niacin in the cytosol_0. Nicotinate D ribonucleotide diphosphate phosphoribosyltransferase (EC 2.4.2.11), encoded by Lelliottia_amnigena_S31_bc31__testmultiplegenomes.RAST.CDS.4448 or Lelliottia_amnigena_S31_bc31__testmultiplegenomes.RAST.CDS.5757 or Lelliottia_amnigena_S31_bc31__testmultiplegenomes.RAST.CDS.5758.
- H+ + PRPP + Quinolinate → CO2 + PPi + Nicotinate ribonucleotide in the cytosol_0. Nicotinate nucleotide pyrophosphate phosphoribosyltransferase carboxylating (EC 2.4.2.19), encoded by Lelliottia_amnigena_S31_bc31__testmultiplegenomes.RAST.CDS.945.
- H2O + Nicotinamide ribonucleotide ⇌ NH3 + Nicotinate ribonucleotide in the cytosol_0. Nicotinamide-D-ribonucleotide amidohydrolase (EC 3.5.1.42), encoded by Lelliottia_amnigena_S31_bc31__testmultiplegenomes.RAST.CDS.6301 or Lelliottia_amnigena_S31_bc31__testmultiplegenomes.RAST.CDS.3780 or Lelliottia_amnigena_S31_bc31__testmultiplegenomes.RAST.CDS.6454.
- ATP + Nicotinate ribonucleotide ⇌ PPi + Deamido-NAD in the cytosol_0. ATP:nicotinamide-nucleotide adenylyltransferase (EC 2.7.7.1, 2.7.7.18), encoded by Lelliottia_amnigena_S31_bc31__testmultiplegenomes.RAST.CDS.135 or Lelliottia_amnigena_S31_bc31__testmultiplegenomes.RAST.CDS.136.
- ATP + NH3 + Deamido-NAD → NAD + PPi + AMP + 2 H+ in the cytosol_0. deamido NAD plus ammonia ligase AMP forming (EC 6.3.1.5, 6.3.5.1), encoded by Lelliottia_amnigena_S31_bc31__testmultiplegenomes.RAST.CDS.4150.
- ATP + N-Ribosylnicotinamide → ADP + H+ + Nicotinamide ribonucleotide in the cytosol_0. ATP:N-ribosylnicotinamide 5'-phosphotransferase (EC 2.7.1.22), encoded by Lelliottia_amnigena_S31_bc31__testmultiplegenomes.RAST.CDS.1169.
- ATP + Nicotinamide ribonucleotide → NAD + PPi in the cytosol_0. ATP:nicotinamide-nucleotide adenylyltransferase (EC 2.7.7.1, 2.7.7.18), encoded by Lelliottia_amnigena_S31_bc31__testmultiplegenomes.RAST.CDS.1169 or (Lelliottia_amnigena_S31_bc31__testmultiplegenomes.RAST.CDS.136 or Lelliottia_amnigena_S31_bc31__testmultiplegenomes.RAST.CDS.135).
- O2 + L-Aspartate → H2O2 + H+ + Iminoaspartate in the cytosol_0. L aspartate oxygen oxidoreductase (EC 1.4.3.16), encoded by Lelliottia_amnigena_S31_bc31__testmultiplegenomes.RAST.CDS.6647 or Lelliottia_amnigena_S31_bc31__testmultiplegenomes.RAST.CDS.6646.
- Glycerone-phosphate + Iminoaspartate → 2 H2O + Phosphate + Quinolinate in the cytosol_0. glycerone phosphate iminosuccinate alkyltransferase cyclizing (EC 2.5.1.72), encoded by Lelliottia_amnigena_S31_bc31__testmultiplegenomes.RAST.CDS.13 or Lelliottia_amnigena_S31_bc31__testmultiplegenomes.RAST.CDS.12 or Lelliottia_amnigena_S31_bc31__testmultiplegenomes.RAST.CDS.11.

Genes: Lelliottia_amnigena_S31_bc31__testmultiplegenomes.RAST.CDS.5402, Lelliottia_amnigena_S31_bc31__testmultiplegenomes.RAST.CDS.5403, Lelliottia_amnigena_S31_bc31__testmultiplegenomes.RAST.CDS.5404, Lelliottia_amnigena_S31_bc31__testmultiplegenomes.RAST.CDS.2428, Lelliottia_amnigena_S31_bc31__testmultiplegenomes.RAST.CDS.2429, Lelliottia_amnigena_S31_bc31__testmultiplegenomes.RAST.CDS.5400, Lelliottia_amnigena_S31_bc31__testmultiplegenomes.RAST.CDS.5401, Lelliottia_amnigena_S31_bc31__testmultiplegenomes.RAST.CDS.6588, Lelliottia_amnigena_S31_bc31__testmultiplegenomes.RAST.CDS.13, Lelliottia_amnigena_S31_bc31__testmultiplegenomes.RAST.CDS.12, Lelliottia_amnigena_S31_bc31__testmultiplegenomes.RAST.CDS.11, Lelliottia_amnigena_S31_bc31__testmultiplegenomes.RAST.CDS.3720, Lelliottia_amnigena_S31_bc31__testmultiplegenomes.RAST.CDS.5865, Lelliottia_amnigena_S31_bc31__testmultiplegenomes.RAST.CDS.5864, Lelliottia_amnigena_S31_bc31__testmultiplegenomes.RAST.CDS.454, Lelliottia_amnigena_S31_bc31__testmultiplegenomes.RAST.CDS.5866, Lelliottia_amnigena_S31_bc31__testmultiplegenomes.RAST.CDS.455, Lelliottia_amnigena_S31_bc31__testmultiplegenomes.RAST.CDS.5863, Lelliottia_amnigena_S31_bc31__testmultiplegenomes.RAST.CDS.458, Lelliottia_amnigena_S31_bc31__testmultiplegenomes.RAST.CDS.456, Lelliottia_amnigena_S31_bc31__testmultiplegenomes.RAST.CDS.2458, Lelliottia_amnigena_S31_bc31__testmultiplegenomes.RAST.CDS.2459, Lelliottia_amnigena_S31_bc31__testmultiplegenomes.RAST.CDS.6750, Lelliottia_amnigena_S31_bc31__testmultiplegenomes.RAST.CDS.1676, Lelliottia_amnigena_S31_bc31__testmultiplegenomes.RAST.CDS.6301, Lelliottia_amnigena_S31_bc31__testmultiplegenomes.RAST.CDS.3780, Lelliottia_amnigena_S31_bc31__testmultiplegenomes.RAST.CDS.6454, Lelliottia_amnigena_S31_bc31__testmultiplegenomes.RAST.CDS.945, Lelliottia_amnigena_S31_bc31__testmultiplegenomes.RAST.CDS.4450, Lelliottia_amnigena_S31_bc31__testmultiplegenomes.RAST.CDS.4216, Lelliottia_amnigena_S31_bc31__testmultiplegenomes.RAST.CDS.135, Lelliottia_amnigena_S31_bc31__testmultiplegenomes.RAST.CDS.136, Lelliottia_amnigena_S31_bc31__testmultiplegenomes.RAST.CDS.4453, Lelliottia_amnigena_S31_bc31__testmultiplegenomes.RAST.CDS.1177, Lelliottia_amnigena_S31_bc31__testmultiplegenomes.RAST.CDS.1169, Lelliottia_amnigena_S31_bc31__testmultiplegenomes.RAST.CDS.5758, Lelliottia_amnigena_S31_bc31__testmultiplegenomes.RAST.CDS.4448, Lelliottia_amnigena_S31_bc31__testmultiplegenomes.RAST.CDS.5757, Lelliottia_amnigena_S31_bc31__testmultiplegenomes.RAST.CDS.1759, Lelliottia_amnigena_S31_bc31__testmultiplegenomes.RAST.CDS.1758, Lelliottia_amnigena_S31_bc31__testmultiplegenomes.RAST.CDS.1757, Lelliottia_amnigena_S31_bc31__testmultiplegenomes.RAST.CDS.6647, Lelliottia_amnigena_S31_bc31__testmultiplegenomes.RAST.CDS.6646, Lelliottia_amnigena_S31_bc31__testmultiplegenomes.RAST.CDS.4150